Organism: Herminiimonas arsenicoxydans. Proteins placed by automatic annotation (unreviewed entries).

Member: pyruvate, water dikinase (EC 2.7.9.2). Genes: pps (HEAR1352, A4G4T8)
  pyruvate + ATP + H2O = phosphoenolpyruvate + AMP + phosphate + 2 H(+) [RHEA:11364]
Member: glucose-6-phosphate isomerase (EC 5.3.1.9). Genes: pgi (HEAR1085, A4G427)
  alpha-D-glucose 6-phosphate = beta-D-fructose 6-phosphate [RHEA:11816]

Pathway: gluconeogenesis (carbohydrate biosynthesis) in Herminiimonas arsenicoxydans.
